Organism: Oropetium thomaeum
Source: PlantRegMap
Method: promoter scan with the factor's binding motif, no further support

Genes with the motif in their promoter (329):
Oropetium_20150105_05538, Oropetium_20150105_24391, Oropetium_20150105_07018, Oropetium_20150105_26437, Oropetium_20150105_13180, Oropetium_20150105_14368, Oropetium_20150105_27296, Oropetium_20150105_25721, Oropetium_20150105_16278, Oropetium_20150105_00116, Oropetium_20150105_15060, Oropetium_20150105_27703, Oropetium_20150105_13216, Oropetium_20150105_26830, Oropetium_20150105_10288, Oropetium_20150105_15923, Oropetium_20150105_03293, Oropetium_20150105_11060, Oropetium_20150105_06631, Oropetium_20150105_18068, Oropetium_20150105_27006, Oropetium_20150105_09896, Oropetium_20150105_11868, Oropetium_20150105_03397, Oropetium_20150105_06082,
Oropetium_20150105_18548, Oropetium_20150105_10310, Oropetium_20150105_05349, Oropetium_20150105_21626, Oropetium_20150105_02719, Oropetium_20150105_03483, Oropetium_20150105_22496, Oropetium_20150105_19331, Oropetium_20150105_03329, Oropetium_20150105_01073, Oropetium_20150105_08916, Oropetium_20150105_05123, Oropetium_20150105_22241, Oropetium_20150105_19210, Oropetium_20150105_19318, Oropetium_20150105_26859, Oropetium_20150105_13062, Oropetium_20150105_26306, Oropetium_20150105_06490, Oropetium_20150105_17825, Oropetium_20150105_08583, Oropetium_20150105_24129, Oropetium_20150105_22004, Oropetium_20150105_16324, Oropetium_20150105_08402,
Oropetium_20150105_05064, Oropetium_20150105_25910, Oropetium_20150105_05094, Oropetium_20150105_18754, Oropetium_20150105_24927, Oropetium_20150105_08819, Oropetium_20150105_17848, Oropetium_20150105_05761, Oropetium_20150105_27137, Oropetium_20150105_04685, Oropetium_20150105_12929, Oropetium_20150105_01231, Oropetium_20150105_27411, Oropetium_20150105_20843, Oropetium_20150105_03289, Oropetium_20150105_14157, Oropetium_20150105_00546, Oropetium_20150105_02241, Oropetium_20150105_09993, Oropetium_20150105_08734, Oropetium_20150105_23888, Oropetium_20150105_06086, Oropetium_20150105_22074, Oropetium_20150105_12686, Oropetium_20150105_07881,
Oropetium_20150105_21980, Oropetium_20150105_12551, Oropetium_20150105_01920, Oropetium_20150105_18212, Oropetium_20150105_09909, Oropetium_20150105_02579, Oropetium_20150105_01759, Oropetium_20150105_10641, Oropetium_20150105_01996, Oropetium_20150105_27888, Oropetium_20150105_08547, Oropetium_20150105_07131, Oropetium_20150105_20908, Oropetium_20150105_02420, Oropetium_20150105_27208, Oropetium_20150105_17501, Oropetium_20150105_00517, Oropetium_20150105_19917, Oropetium_20150105_06903, Oropetium_20150105_07115, Oropetium_20150105_17742, Oropetium_20150105_23999, Oropetium_20150105_19538, Oropetium_20150105_22595, Oropetium_20150105_05411,
Oropetium_20150105_02440, Oropetium_20150105_14663, Oropetium_20150105_05292, Oropetium_20150105_04915, Oropetium_20150105_18147, Oropetium_20150105_10961, Oropetium_20150105_26381, Oropetium_20150105_14333, Oropetium_20150105_17975, Oropetium_20150105_02775, Oropetium_20150105_28158, Oropetium_20150105_00799, Oropetium_20150105_03802, Oropetium_20150105_25221, Oropetium_20150105_18426, Oropetium_20150105_06063, Oropetium_20150105_27059, Oropetium_20150105_18167, Oropetium_20150105_18874, Oropetium_20150105_14113, Oropetium_20150105_11573, Oropetium_20150105_26800, Oropetium_20150105_24801, Oropetium_20150105_08177, Oropetium_20150105_04330,
Oropetium_20150105_13557, Oropetium_20150105_13265, Oropetium_20150105_04798, Oropetium_20150105_04699, Oropetium_20150105_06370, Oropetium_20150105_08120, Oropetium_20150105_01206, Oropetium_20150105_16279, Oropetium_20150105_11265, Oropetium_20150105_06763, Oropetium_20150105_13524, Oropetium_20150105_11917, Oropetium_20150105_14960, Oropetium_20150105_15534, Oropetium_20150105_03247, Oropetium_20150105_04339, Oropetium_20150105_24751, Oropetium_20150105_01800, Oropetium_20150105_17928, Oropetium_20150105_24744, Oropetium_20150105_03679, Oropetium_20150105_17312, Oropetium_20150105_26347, Oropetium_20150105_18313, Oropetium_20150105_22918,
Oropetium_20150105_04384, Oropetium_20150105_19782, Oropetium_20150105_20629, Oropetium_20150105_24114, Oropetium_20150105_16943, Oropetium_20150105_04179, Oropetium_20150105_22003, Oropetium_20150105_20253, Oropetium_20150105_18763, Oropetium_20150105_22283, Oropetium_20150105_09842, Oropetium_20150105_01267, Oropetium_20150105_26827, Oropetium_20150105_14211, Oropetium_20150105_02875, Oropetium_20150105_03010, Oropetium_20150105_26807, Oropetium_20150105_00645, Oropetium_20150105_08082, Oropetium_20150105_05596, Oropetium_20150105_16079, Oropetium_20150105_03421, Oropetium_20150105_24820, Oropetium_20150105_26466, Oropetium_20150105_11678,
Oropetium_20150105_07013, Oropetium_20150105_06808, Oropetium_20150105_20982, Oropetium_20150105_14722, Oropetium_20150105_05053, Oropetium_20150105_02771, Oropetium_20150105_18703, Oropetium_20150105_21245, Oropetium_20150105_11653, Oropetium_20150105_18022, Oropetium_20150105_25394, Oropetium_20150105_27948, Oropetium_20150105_15004, Oropetium_20150105_23540, Oropetium_20150105_23767, Oropetium_20150105_14687, Oropetium_20150105_26388, Oropetium_20150105_18851, Oropetium_20150105_12724, Oropetium_20150105_08485, Oropetium_20150105_07997, Oropetium_20150105_25880, Oropetium_20150105_00318, Oropetium_20150105_10093, Oropetium_20150105_05988,
Oropetium_20150105_05208, Oropetium_20150105_24321, Oropetium_20150105_18571, Oropetium_20150105_15233, Oropetium_20150105_25324, Oropetium_20150105_18367, Oropetium_20150105_09454, Oropetium_20150105_23551, Oropetium_20150105_01059, Oropetium_20150105_17532, Oropetium_20150105_24238, Oropetium_20150105_21459, Oropetium_20150105_17101, Oropetium_20150105_18448, Oropetium_20150105_15113, Oropetium_20150105_12402, Oropetium_20150105_27535, Oropetium_20150105_16230, Oropetium_20150105_17633, Oropetium_20150105_18842, Oropetium_20150105_26889, Oropetium_20150105_02929, Oropetium_20150105_04142, Oropetium_20150105_06097, Oropetium_20150105_19053,
Oropetium_20150105_25490, Oropetium_20150105_17695, Oropetium_20150105_24743, Oropetium_20150105_05600, Oropetium_20150105_14383, Oropetium_20150105_03869, Oropetium_20150105_11756, Oropetium_20150105_13450, Oropetium_20150105_15858, Oropetium_20150105_27566, Oropetium_20150105_14421, Oropetium_20150105_20003, Oropetium_20150105_02828, Oropetium_20150105_24003, Oropetium_20150105_07729, Oropetium_20150105_12101, Oropetium_20150105_25148, Oropetium_20150105_23473, Oropetium_20150105_11027, Oropetium_20150105_06215, Oropetium_20150105_03851, Oropetium_20150105_05089, Oropetium_20150105_00768, Oropetium_20150105_06989, Oropetium_20150105_03337,
Oropetium_20150105_11516, Oropetium_20150105_23662, Oropetium_20150105_13575, Oropetium_20150105_24631, Oropetium_20150105_13324, Oropetium_20150105_03784, Oropetium_20150105_06562, Oropetium_20150105_20617, Oropetium_20150105_11691, Oropetium_20150105_01799, Oropetium_20150105_12887, Oropetium_20150105_13845, Oropetium_20150105_27749, Oropetium_20150105_14560, Oropetium_20150105_23607, Oropetium_20150105_11035, Oropetium_20150105_17929, Oropetium_20150105_26066, Oropetium_20150105_20411, Oropetium_20150105_17634, Oropetium_20150105_17456, Oropetium_20150105_12181, Oropetium_20150105_07315, Oropetium_20150105_20454, Oropetium_20150105_12117,
Oropetium_20150105_26576, Oropetium_20150105_19909, Oropetium_20150105_16229, Oropetium_20150105_14053, Oropetium_20150105_23321, Oropetium_20150105_00965, Oropetium_20150105_00778, Oropetium_20150105_08563, Oropetium_20150105_24179, Oropetium_20150105_04186, Oropetium_20150105_12838, Oropetium_20150105_13675, Oropetium_20150105_17318, Oropetium_20150105_17629, Oropetium_20150105_13007, Oropetium_20150105_23499, Oropetium_20150105_00911, Oropetium_20150105_27260, Oropetium_20150105_05617, Oropetium_20150105_04449, Oropetium_20150105_03185, Oropetium_20150105_27258, Oropetium_20150105_05959, Oropetium_20150105_02853, Oropetium_20150105_11484,
Oropetium_20150105_24719, Oropetium_20150105_22634, Oropetium_20150105_00927, Oropetium_20150105_22780, Oropetium_20150105_22722, Oropetium_20150105_03678, Oropetium_20150105_07813, Oropetium_20150105_21902, Oropetium_20150105_08862, Oropetium_20150105_05343, Oropetium_20150105_21715, Oropetium_20150105_26645, Oropetium_20150105_10212, Oropetium_20150105_18108, Oropetium_20150105_26517, Oropetium_20150105_05987, Oropetium_20150105_06045, Oropetium_20150105_01897, Oropetium_20150105_18447, Oropetium_20150105_19116, Oropetium_20150105_08560, Oropetium_20150105_09579, Oropetium_20150105_21949, Oropetium_20150105_14112, Oropetium_20150105_03200,
Oropetium_20150105_17874, Oropetium_20150105_05707, Oropetium_20150105_07473, Oropetium_20150105_15289

Regulon: Oropetium_20150105_05516 targets
